Organism: Cereibacter azotoformans. Proteins placed by automatic annotation (unreviewed entries).

Sub-pathway: 5-phospho-alpha-D-ribose 1-diphosphate from D-ribose 5-phosphate (route I)
Step 1 of 1: ribose-phosphate diphosphokinase (EC 2.7.6.1). Genes: prs (C8J28_103180, A0A2T5KCA9)
  D-ribose 5-phosphate + ATP = 5-phospho-alpha-D-ribose 1-diphosphate + AMP + H(+) [RHEA:15609]

Not placed at a step:
Member: phosphopentomutase (EC 5.4.2.7). Genes: deoB (C8J28_101187, A0A2T5KER4)
  2-deoxy-alpha-D-ribose 1-phosphate = 2-deoxy-D-ribose 5-phosphate [RHEA:27658]
  alpha-D-ribose 1-phosphate = D-ribose 5-phosphate [RHEA:18793]

Pathway: 5-phospho-alpha-D-ribose 1-diphosphate biosynthesis (metabolic intermediate biosynthesis) in Cereibacter azotoformans.
